Lipid metabolism > phytosterol biosynthesis > plant sterol pathway > cyclopropylsterol isomerase (CPI)
Amborella trichopoda, MapMan bin assignment (PLAZA 5.0)

Identifier: 5.5.1.8
Parent bin: Lipid metabolism > phytosterol biosynthesis > plant sterol pathway

Genes assigned to this bin (1):
- ATR0680G053
